Pyrimidine biosynthesis in Candidatus Saccharibacteria bacterium oral taxon 955 PM004

Genome GCA_005697055.1 (Other_Bacteria); 4 of 10 orthologous groups present.

- PyrD, Dihydroorotate dehydrogenase (COG0167; EC 1.3.5.2): FBF33_01030 (QCT39663.1, 379 aa)
  (S)-dihydroorotate + a quinone = orotate + a quinol
- Adk, Adenylate kinase (COG0563; EC 2.7.4.3): FBF33_00830 (QCT39623.1, 183 aa)
  AMP + ATP = 2 ADP
- Ndk, Nucleoside diphosphate kinase (COG0105; EC 2.7.4.6): FBF33_00540 (QCT39579.1, 168 aa)
  (1) a ribonucleoside 5'-diphosphate + ATP = a ribonucleoside 5'-triphosphate + ADP. (2) a 2'-deoxyribonucleoside 5'-diphosphate + ATP = a 2'-deoxyribonucleoside 5'-triphosphate + ADP
- PyrG, CTP synthase (UTP-ammonia lyase) (COG0504; EC 6.3.4.2): FBF33_00265 (QCT39526.1, 537 aa)
  UTP + L-glutamine + ATP + H2O = CTP + L-glutamate + ADP + phosphate + 2 H(+)
Not found in this genome: PyrB (COG0540), PyrC (COG0418), AllB (COG0044), PyrE (COG0461), PyrF (COG0284), PyrH (COG0528)
